UMP biosynthesis via de novo pathway in Gossypium schwendimanii

Class: Pyrimidine metabolism. Proteins placed by automatic annotation (unreviewed entries).

Sub-pathway: (S)-dihydroorotate from bicarbonate
Step 1 of 3: carbamoyl-phosphate synthase (ammonia) (EC 6.3.4.16). Genes: Goshw_012088 (A0A7J9KRX2)
  hydrogencarbonate + NH4(+) + 2 ATP = carbamoyl phosphate + 2 ADP + phosphate + 2 H(+) [RHEA:18029]
Step 2 of 3: aspartate carbamoyltransferase (EC 2.1.3.2). Genes: Goshw_021981 (A0A7J9M644)
  carbamoyl phosphate + L-aspartate = N-carbamoyl-L-aspartate + phosphate + H(+) [RHEA:20013]

Sub-pathway: UMP from orotate
Step 2 of 2: orotidine-5'-phosphate decarboxylase (EC 4.1.1.23). Genes: Goshw_023044 (A0A7J9MUX2)
  orotidine 5'-phosphate + H(+) = UMP + CO2 [RHEA:11596]
Step 2 of 2: orotidine-5'-phosphate decarboxylase (EC 4.1.1.23); orotate phosphoribosyltransferase (EC 2.4.2.10). Genes: Goshw_018090 (A0A7J9M579), Goshw_023044 (A0A7J9MV19)
  orotidine 5'-phosphate + H(+) = UMP + CO2 [RHEA:11596]
  orotidine 5'-phosphate + diphosphate = orotate + 5-phospho-alpha-D-ribose 1-diphosphate [RHEA:10380]

Not placed at a step:
Other members. Genes: Goshw_029245 (A0A7J9LIZ7)
